Clusters of the STRING functional association network
Organism: Streptomyces avermitilis
Each line gives the genes, then the name.

argR, argD, argB, argJ, ArgC -> Arginine biosynthesis
aroA1, hisN, PabAB, CobC, aroQ, AroH2, trpA, trpB, trpC1, trpE, hisI, KUN54292.1, KUN54293.1, hisF, KUN54295.1, priA_2, hisH, KUN54298.1, hisB, hisC, hisD, KUN54302.1, KUN54698.1, KUN54303.1, KUN54304.1, aroH, PhzE, trpD1, hisG, hisE, aroB, aroK, aroC, aroE, PabB, TyrA, AroH1, PabA, pat, PheA, KUN52383.1, SsgB -> Phenylalanine, tyrosine and tryptophan biosynthesis, and Histidine biosynthetic process
aroA1, PabAB, aroQ, AroH2, trpA, trpB, trpC1, trpE, aroH, PhzE, trpD1, aroB, aroK, aroC, aroE, PabB, TyrA, AroH1, PabA, PheA, KUN52383.1 -> Aromatic amino acid family biosynthetic process, and ADC synthase
aroA1, PabAB, aroQ, trpA, trpB, trpC1, trpE, PhzE, trpD1, aroB, aroK, aroC, aroE, PabB, PabA -> Aromatic amino acid biosynthesis, and ADC synthase
trpA, trpB, trpC1, trpE, trpD1 -> Tryptophan biosynthesis
aroA1, aroB, aroK, aroC, aroE -> Chorismate biosynthetic process
AroH2, aroH, TyrA, AroH1, PheA, KUN52383.1 -> Chorismate mutase activity, and Aromatic amino acid family biosynthetic process, prephenate pathway
hisN, CobC, hisI, KUN54292.1, KUN54293.1, hisF, KUN54295.1, priA_2, hisH, KUN54298.1, hisB, hisC, hisD, KUN54302.1, KUN54698.1, KUN54303.1, KUN54304.1, hisG, hisE, pat, SsgB -> Mixed, incl. Histidine biosynthetic process, and Lon protease, N-terminal domain
hisN, CobC, hisI, hisF, priA_2, hisH, hisB, hisC, hisD, hisG, hisE, pat -> Histidine biosynthetic process
hisF, priA_2, hisH, hisB, hisC, hisD -> Histidine biosynthesis
KUN54292.1, KUN54293.1, KUN54295.1, KUN54298.1, KUN54302.1, KUN54698.1, KUN54303.1, KUN54304.1 -> Mixed, incl. Lon protease, N-terminal domain, and Aminoacyl-tRNA editing domain
PykA1, kgd, MaeB1, FdxD, KUN56388.1, KUN56389.1, sdhA, SdhB2, FumB, aspA, pckG, SdhC1, SdhD, SdhA1, SdhB1, Mdh, sucD, sucC1, ppc, CitA2, malS, AceB2, AceA, aceB, sucC2, sucD-2, LpdA1, SucB, AceE2, fadA5, AceE1, SdhB3, sdhA-2, SdhC2, IcdA, GabD3, gabD1, BkdH, BkdG, pdhA, BkdC, BkdB, BkdA, KorB, KorA, gabD2, CitA1, MaeB2, AcsA1, ldh1, acnA, LpdA2, KUN50782.1, KUN50550.1, CitA3, PpdK -> Citrate cycle (TCA cycle), and Pyruvate metabolism
PykA1, kgd, MaeB1, FdxD, FumB, aspA, pckG, Mdh, ppc, CitA2, malS, AceB2, AceA, aceB, LpdA1, SucB, AceE2, fadA5, AceE1, IcdA, BkdH, BkdG, pdhA, BkdC, BkdB, BkdA, KorB, KorA, CitA1, MaeB2, AcsA1, ldh1, acnA, LpdA2, KUN50782.1, KUN50550.1, CitA3, PpdK -> Citrate cycle (TCA cycle), and Glyoxylate cycle
PykA1, MaeB1, FdxD, FumB, aspA, pckG, Mdh, ppc, CitA2, malS, AceB2, AceA, aceB, fadA5, IcdA, KorB, KorA, CitA1, MaeB2, AcsA1, ldh1, acnA, KUN50550.1, CitA3, PpdK -> Tricarboxylic acid cycle, and Malic oxidoreductase
MaeB1, FumB, aspA, Mdh, CitA2, malS, AceB2, AceA, aceB, fadA5, CitA1, AcsA1, acnA, KUN50550.1, CitA3 -> Acyltransferase activity, acyl groups converted into alkyl on transfer, and Malate dehydrogenase activity
FumB, aspA, Mdh, KUN50550.1, CitA3 -> Citrate synthase-like, small alpha subdomain, and Fumarase C C-terminus
AceB2, AceA, aceB, fadA5, CitA1, AcsA1 -> Glyoxylate cycle, and Citrate synthase, bacterial-type
PykA1, FdxD, IcdA, KorB, KorA, MaeB2, ldh1 -> Mixed, incl. 2-oxoglutarate synthase activity, and 7Fe ferredoxin
kgd, LpdA1, SucB, AceE2, AceE1, BkdH, BkdG, pdhA, BkdC, BkdB, BkdA, LpdA2 -> Oxidoreductase activity, acting on the aldehyde or oxo group of donors, disulfide as acceptor, and e3 binding domain
BkdH, BkdG, pdhA, BkdC, BkdB, BkdA, LpdA2 -> Oxidoreductase activity, acting on the aldehyde or oxo group of donors, disulfide as acceptor, and e3 binding domain
KUN56388.1, KUN56389.1, sdhA, SdhB2, SdhC1, SdhD, SdhA1, SdhB1, sucD, sucC1, sucC2, sucD-2, SdhB3, sdhA-2, SdhC2 -> Citrate cycle (TCA cycle)
SdhC1, SdhD, SdhA1, SdhB1, SdhB3, sdhA-2, SdhC2 -> Fumarate reductase/succinate dehydrogenase, transmembrane subunit, and 2Fe-2S iron-sulfur cluster binding domain
pta, ackA, KUN56535.1, DeoC, KUN56536.1, KUN56537.1, GadB1, KUN56961.1, PoxB2, AcsA4, KUN55046.1, AldH, KUN54574.1, KUN53848.1, KUN53237.1, IolA, speB, KUN51570.1, KUN51651.1, GadB2, acyP, RocD3, KUN50899.1, Cyp2, LldA, GabT, KUN50033.1 -> Mixed, incl. beta-Alanine metabolism, and acetyl-CoA metabolic process
pta, ackA, GadB1, KUN56961.1, PoxB2, AcsA4, KUN55046.1, KUN54574.1, KUN53848.1, KUN53237.1, IolA, KUN51570.1, KUN51651.1, GadB2, acyP, Cyp2, LldA, GabT, KUN50033.1 -> beta-Alanine metabolism, and acetyl-CoA metabolic process
pta, ackA, KUN56961.1, PoxB2, AcsA4, KUN53848.1, KUN51651.1, acyP, Cyp2, LldA -> Mixed, incl. acetyl-CoA metabolic process, and Flavodoxin
pta, ackA, KUN56961.1, AcsA4, acyP -> acetyl-CoA metabolic process, and Acylphosphatase
GadB1, KUN53237.1, GadB2, GabT, KUN50033.1 -> Glutamate decarboxylase, and Gamma-aminobutyric acid metabolic process
pfkA2, gapA, PpgK, GlpX, eno, prs, KUN56831.1, FruA, FruB, FruR, ybbF, KUN57062.1, FruK, xyoA, KUN55751.1, Gdh, Tkt3, pgi1, zwf_2, tal1, Tkt1, KUN54969.1, KUN54970.1, RpiB1, KUN55107.1, GatY, Xfp, KUN54121.1, Tkt2, tal2, pgi2, tpiA, pgk, gap, PykA2, pfkA1, PtsA, ptsI, Rpe, pfkA3, RpiB2, PtsC1, PtsC2, PtsB, fba, PgmA, ptsH, PrsA2 -> Pentose phosphate pathway, and Phosphotransferase system
pfkA2, gapA, PpgK, GlpX, eno, prs, KUN55751.1, Tkt3, pgi1, zwf_2, tal1, Tkt1, KUN54969.1, KUN54970.1, RpiB1, GatY, Xfp, Tkt2, tal2, pgi2, tpiA, pgk, gap, PykA2, pfkA1, Rpe, pfkA3, RpiB2, fba, PgmA, PrsA2 -> Pentose phosphate pathway, and Glycolysis
pfkA2, gapA, PpgK, GlpX, eno, KUN55751.1, pgi1, zwf_2, tal1, Tkt1, GatY, Xfp, Tkt2, tal2, pgi2, tpiA, pgk, gap, PykA2, pfkA1, pfkA3, fba, PgmA -> Glycolysis, and Pentose phosphate pathway
pfkA2, gapA, GlpX, eno, GatY, Tkt2, tal2, tpiA, pgk, gap, PykA2, pfkA1, pfkA3, fba -> Glycolysis, and Glyceraldehyde-3-phosphate dehydrogenase, type I
gapA, tpiA, pgk, gap, fba -> Glyceraldehyde-3-phosphate dehydrogenase, type I, and Glycolysis
GlpX, GatY, Tkt2, tal2, pfkA3 -> Mixed, incl. Transketolase family, and Transaldolase type 2
pgi1, zwf_2, tal1, Tkt1, pgi2, PgmA -> Mixed, incl. Phosphoglucose isomerase, and Glucose metabolism
prs, Tkt3, RpiB1, Rpe, RpiB2 -> Ribose/Galactose Isomerase, and Ribose-phosphate pyrophosphokinase
KUN56831.1, FruA, FruB, FruR, ybbF, FruK, KUN54121.1, PtsA, ptsI, PtsC1, PtsC2, PtsB, ptsH -> Phosphotransferase system, and Tagatose/fructose phosphokinase
ybbF, PtsA, ptsI, PtsC1, PtsC2, PtsB, ptsH -> Phosphotransferase system
FruA, FruB, FruR, FruK, KUN54121.1 -> Tagatose/fructose phosphokinase, and DeoR C terminal sensor domain
GntK, Gnd1, AQJ43_08890, zwf_2-2, OpcA2, pgl, IdnK, Gnd3, Gnd2, KUN50172.1 -> Pentose-phosphate shunt, and Gluconokinase activity
GntK, Gnd1, IdnK, Gnd3, Gnd2 -> D-gluconate metabolic process, and Gluconokinase activity
